1-deoxy-D-xylulose 5-phosphate biosynthesis in Zhihengliuella halotolerans

Class: Metabolic intermediate biosynthesis. Proteins placed by automatic annotation (unreviewed entries).

Sub-pathway: 1-deoxy-D-xylulose 5-phosphate from D-glyceraldehyde 3-phosphate and pyruvate
Step 1 of 1: 1-deoxy-D-xylulose-5-phosphate synthase (EC 2.2.1.7). Genes: dxs (EV380_0722, A0A4Q8AC26)
  D-glyceraldehyde 3-phosphate + pyruvate + H(+) = 1-deoxy-D-xylulose 5-phosphate + CO2 [RHEA:12605]
